Organism: Stanieria cyanosphaera PCC 7437, genome GCF_000317575.1 (Cyanobacteriota); 9 of 12 orthologous groups of one pathway present.

- AtpA, FoF1-type ATP synthase, alpha subunit (COG0056; EC 7.1.2.2): STA7437_RS15855 (WP_015194398.1, 505 aa)
- AtpD, FoF1-type ATP synthase, beta subunit (COG0055; EC 7.1.2.2): STA7437_RS14380 (WP_015194119.1, 483 aa)
- AtpG, FoF1-type ATP synthase, gamma subunit (COG0224; EC 7.1.2.2): STA7437_RS15850 (WP_015194397.1, 314 aa)
- AtpH, FoF1-type ATP synthase, delta subunit (COG0712; EC 7.1.2.2): STA7437_RS15860 (WP_015194399.1, 183 aa)
- AtpC, FoF1-type ATP synthase, epsilon subunit (COG0355; EC 7.1.2.2): STA7437_RS14385 (WP_015194120.1, 138 aa)
- AtpB, FoF1-type ATP synthase, membrane subunit a (COG0356; EC 7.1.2.2): STA7437_RS15880 (WP_015194403.1, 252 aa)
- AtpF, FoF1-type ATP synthase, membrane subunit b or b' (COG0711; EC 7.1.2.2): STA7437_RS15865 (WP_015194400.1, 177 aa), STA7437_RS15870 (WP_015194401.1, 144 aa)
- AtpE, FoF1-type ATP synthase, membrane subunit c/Archaeal/vacuolar-type H+-ATPase, subunit K (COG0636; EC 7.1.2.2): STA7437_RS15875 (WP_015194402.1, 79 aa)
- Atp1, FoF1-type ATP synthase subunit Atp1, cyanobacterial family (COG5756; EC 7.1.2.2): STA7437_RS15885 (WP_245562040.1, 150 aa)
Not found in this genome: AtpI (COG3312), AtpZ (COG5336), AtpR (COG5757)

Pathway or system: FoF1-type ATP synthase.
